PDK4
Organism: Homo sapiens
Evidence: text mining, prediction, high-throughput screens or automatic expansion of pathway diagrams; not curated as such by hand
Identifier: Q16654
Protein name: [Pyruvate dehydrogenase (acetyl-transferring)] kinase isozyme 4, mitochondrial

Text-mined or predicted regulation:
1. NR1H4 (Bile acid receptor) induces transcription of PDK4 [GEREDB; PMID 15721319]
2. PPARG (Peroxisome proliferator-activated receptor gamma) represses transcription of PDK4 [GEREDB; PMID 11181544]
3. Transcription factors without a cited paper, each regulates transcription of PDK4: CEBPA, CTCF, ESR1, FOXA1, FOXP1, GATA2, GATA3, MITF, PRDM14, STAT1, TFAP2C [PAZAR, DoRothEA confidence D]